One subsystem of EMBL GEMs Actinomadura kijaniata NBRC 14229, a genome-scale metabolic model of Actinomadura kijaniata NBRC 14229: 14 reactions and 24 genes.
The model file names no subsystems; reactions are grouped by the subsystem or pathway that their identifiers have in BiGG, VMH, KEGG or MetaCyc, so a group may be only a fragment of its pathway.

- L-Aspartate + ATP <=> 4-Phospho-L-aspartate + ADP in the cytosol. Aspartate kinase (EC 2.7.2.4), encoded by WP_067832473.1.
- L-Aspartate 4-semialdehyde + NADP+ + Phosphate <=> 4-Phospho-L-aspartate + H+ + NADPH in the cytosol. Aspartate-semialdehyde dehydrogenase (EC 1.2.1.11), encoded by WP_067828147.1.
- L-Allo-threonine + NADP+ <=> L-2-Amino-3-oxobutanoate + H+ + NADPH in the cytosol. L-allo-threonine dehydrogenase (EC 1.1.1.381), encoded by WP_067816858.1.
- L-Homoserine + NADP+ <=> L-Aspartate 4-semialdehyde + H+ + NADPH in the cytosol. Homoserine dehydrogenase (NADPH) (EC 1.1.1.3), encoded by WP_067813808.1.
- L-Aspartate 4-semialdehyde + Pyruvate => 2,3-Dihydrodipicolinate + H+ + 2 H2O in the cytosol. Dihydrodipicolinate synthase, encoded by WP_067816254.1 or WP_067824867.1 or WP_084000657.1.
- 2,3-Dihydrodipicolinate + H+ + NADPH => NADP+ + 2,3,4,5-Tetrahydrodipicolinate in the cytosol. Dihydrodipicolinate reductase (NADPH) (EC 1.3.1.26), encoded by WP_067832139.1 or WP_084000811.1.
- H2O + Succinyl-CoA + 2,3,4,5-Tetrahydrodipicolinate => CoA + N-Succinyl-2-L-amino-6-oxoheptanedioate in the cytosol. Tetrahydrodipicolinate succinylase (EC 2.3.1.117), encoded by WP_067824750.1 or WP_067832590.1.
- 2-Oxoglutarate + N-Succinyl-LL-2,6-diaminoheptanedioate <=> L-Glutamate + N-Succinyl-2-L-amino-6-oxoheptanedioate in the cytosol. Succinyldiaminopimelate transaminase (EC 2.6.1.17), encoded by WP_067824418.1 or WP_067827514.1 or WP_084000750.1.
- ATP + L-Homoserine => ADP + H+ + O-Phospho-L-homoserine in the cytosol. Homoserine kinase (EC 2.7.1.39), encoded by WP_067813812.1.
- H2O + O-Phospho-L-homoserine => Phosphate + L-Threonine in the cytosol. Threonine synthase (EC 4.2.3.1), encoded by WP_067813810.1 or WP_067833486.1.
- H2O + N-Succinyl-LL-2,6-diaminoheptanedioate => LL-2,6-Diaminoheptanedioate + Succinate in the cytosol. Succinyl-diaminopimelate desuccinylase (EC 3.5.1.18), encoded by WP_067827467.1 or WP_084000130.1.
- LL-2,6-Diaminoheptanedioate <=> Meso-2,6-Diaminoheptanedioate in the cytosol. Diaminopimelate epimerase (EC 5.1.1.7), encoded by WP_067824425.1.
- Meso-2,6-Diaminoheptanedioate + H+ => CO2 + L-Lysine in the cytosol. Diaminopimelate decarboxylase (EC 4.1.1.20), encoded by WP_067811144.1 or WP_067813807.1 or WP_067831052.1.
- H+ + L-Lysine => 1,5-Diaminopentane + CO2 in the cytosol. Lysine decarboxylase (EC 4.1.1.18), encoded by WP_067827291.1.

Subsystem: Threonine and Lysine Metabolism